# Protein export - Microbacterium protaetiae
KEGG pathway mprt03060
Organism: Microbacterium protaetiae (Prokaryotes > Bacteria > Actinomycetota > Microbacterium)
Projected from a reference pathway through KEGG orthologs, so not all of it need apply to this organism.
Class: Genetic Information Processing > Folding, sorting and degradation

Genes
  secY (ET475_02815): preprotein translocase subunit SecY [K03076]
  secE (ET475_11305): preprotein translocase subunit SecE [K03073]
  secG (ET475_17260): preprotein translocase subunit SecG [K03075]
  secD (ET475_15640): protein translocase subunit SecD [K03072]
  secF (ET475_15635): protein translocase subunit SecF [K03074]
  ET475_15645: preprotein translocase subunit YajC [K03210]
  yidC (ET475_06650): membrane protein insertase YidC [K03217]
  secA (ET475_12185): preprotein translocase subunit SecA [K03070; EC 7.4.2.8]
  ET475_14830: accessory Sec system translocase SecA2 [K03070; EC 7.4.2.8]
  ET475_14880: signal recognition particle protein [K03106; EC 3.6.5.4]
  ffs (ET475_01545): signal recognition particle sRNA small type [K01983]
  ftsY (ET475_14855): signal recognition particle-docking protein FtsY [K03110]
  tatA (ET475_15125): twin-arginine translocase TatA/TatE family subunit [K03116]
  ET475_14170: Sec-independent protein translocase TatB [K03117]
  tatC (ET475_15130): twin-arginine translocase subunit TatC [K03118]
  lepB (ET475_14970): signal peptidase I [K03100; EC 3.4.21.89]
  lspA (ET475_17475): signal peptidase II [K03101; EC 3.4.23.36]
  ET475_00080: signal peptidase I [K13280; EC 3.4.21.89]
